FOLATE-SYN-GS1 in Candidatus Alloclostridium intestinigallinarum
Subsystem of Alloclostridium_intestinigallinarum_corn_gapFilled_adapted (ParkinsonLab/Chicken_microbiome), a genome-scale metabolic model of Candidatus Alloclostridium intestinigallinarum. It holds 5 reactions and 1 gene.

1. GTP 7,8-8,9-dihydrolase, EC 3.5.4.16
   H2O + GTP -> 2 H+ + Formate + 7,8-Dihydroneopterin 3'-triphosphate  (cytosol)
   Genes: k141_336_791_1315

2. formamidopyrimidine nucleoside triphosphate amidohydrolase, EC 3.5.4.16
   H2O + Formamidopyrimidine nucleoside triphosphate <-> H+ + Formate + 2,5-Diaminopyrimidine nucleoside triphosphate  (cytosol)
   Genes: k141_336_791_1315

3. 2,5-Diaminopyrimidine nucleoside triphosphate mutase, EC 3.5.4.16
   2,5-Diaminopyrimidine nucleoside triphosphate <-> 2,5-Diamino-6-(5'-triphosphoryl-3',4'-trihydroxy-2'-oxopentyl)- amino-4-oxopyrimidine  (cytosol)
   Genes: k141_336_791_1315

4. 2-Amino-4-hydroxy-6-(erythro-1,2,3-trihydroxypropyl) dihydropteridine triphosphate hydrolase, EC 3.5.4.16
   2,5-Diamino-6-(5'-triphosphoryl-3',4'-trihydroxy-2'-oxopentyl)- amino-4-oxopyrimidine -> H2O + 7,8-Dihydroneopterin 3'-triphosphate  (cytosol)
   Genes: k141_336_791_1315

5. GTP 8,9-hydrolase, EC 3.5.4.16
   H2O + GTP -> H+ + Formamidopyrimidine nucleoside triphosphate  (cytosol)
   Genes: k141_336_791_1315